Pentose and glucuronate interconversions - Arachnia rubra
KEGG pathway arub00040
Organism: Arachnia rubra (Prokaryotes > Bacteria > Actinomycetota > Arachnia)
Genes are placed on KEGG's reference pathway by orthology. The organism may not use every step.
Class: Metabolism > Carbohydrate metabolism

Reactions
UDP-glucose <=> UDP-glucuronate. UDP-glucose + H2O + 2 NAD+ <=> UDP-glucuronate + 2 NADH + 2 H+ (R00286, EC 1.1.1.22). Catalysed by UDPglucose 6-dehydrogenase: J5A65_01735, J5A65_05000, J5A65_12715.
D-Glucose 1-phosphate => UDP-glucose. UTP + D-Glucose 1-phosphate <=> Diphosphate + UDP-glucose (R00289, EC 2.7.7.9). Catalysed by UTP--glucose-1-phosphate uridylyltransferase: J5A65_12375.
L-Xylulose <=> L-Xylulose 1-phosphate. ATP + L-Xylulose <=> ADP + L-Xylulose 1-phosphate (R01902, EC 2.7.1.5). Catalysed by rhamnulokinase: J5A65_03590, J5A65_10365.
L-Xylulose <=> L-Lyxose (R01906, EC 5.3.1.-). Catalysed by L-rhamnose isomerase / sugar isomerase: rhaI (J5A65_03585).
D-Ribulose 5-phosphate <=> D-Xylulose 5-phosphate (R01529, EC 5.1.3.1). Catalysed by ribulose-phosphate 3-epimerase: rpe (J5A65_07390).
D-Arabinose <=> D-Ribulose (R01577, EC 5.3.1.3). Catalysed by L-fucose/D-arabinose isomerase: J5A65_10370.
D-Ribulose <=> D-Ribulose 5-phosphate. ATP + D-Ribulose <=> ADP + D-Ribulose 5-phosphate (R01526, EC 2.7.1.16). Catalysed by L-ribulokinase: araB (J5A65_06370).
L-Ribulose <=> L-Ribulose 5-phosphate. ATP + L-Ribulose <=> ADP + L-Ribulose 5-phosphate (R02439, EC 2.7.1.16). Catalysed by L-ribulokinase: araB.
